A KEGG organism pathway
Organism: Thermothielavioides terrestris (Eukaryotes > Fungi > Ascomycetes > Sordariomycetes)
Derived from the reference map by orthology, which does not show that the pathway is active here.

## Reaction sequence 1
1. D-Galactose <=> alpha-D-Galactose (R10619, EC 5.1.3.3). Catalysed by aldose 1-epimerase: THITE_2050221, THITE_2123895.
2. alpha-D-Galactose => alpha-D-Galactose 1-phosphate. ATP + alpha-D-Galactose <=> ADP + alpha-D-Galactose 1-phosphate (R01092, EC 2.7.1.6). Catalysed by galactokinase: THITE_2116120.
3. alpha-D-Galactose 1-phosphate + UDP-glucose <=> UDP-alpha-D-galactose + D-Glucose 1-phosphate. UDP-glucose + alpha-D-Galactose 1-phosphate <=> D-Glucose 1-phosphate + UDP-alpha-D-galactose (R00955, EC 2.7.7.12). Catalysed by UDPglucose--hexose-1-phosphate uridylyltransferase: THITE_2095468.
4. UDP-alpha-D-galactose <=> UDP-glucose. UDP-glucose <=> UDP-alpha-D-galactose (R00291, EC 5.1.3.2). Catalysed by UDP-glucose 4-epimerase: THITE_2122416.

## Further reactions
UDP-alpha-D-galactose <=> UDP-alpha-D-galactofuranose (R00505, EC 5.4.99.9). Catalysed by UDP-galactopyranose mutase: THITE_2123710.
D-Galactonate => 2-Dehydro-3-deoxy-D-galactonate. D-Galactonate <=> 2-Dehydro-3-deoxy-D-galactonate + H2O (R03033, EC 4.2.1.6). Catalysed by galactonate dehydratase: THITE_2052176.
D-Tagatose 6-phosphate <=> D-Tagatose 1,6-bisphosphate. D-Tagatose 6-phosphate + ATP <=> D-Tagatose 1,6-bisphosphate + ADP (R03236, EC 2.7.1.11). Catalysed by 6-phosphofructokinase 1: THITE_2112932.
D-Tagatose 6-phosphate <=> D-Tagatose 1,6-bisphosphate. CTP + D-Tagatose 6-phosphate <=> CDP + D-Tagatose 1,6-bisphosphate (R03237, EC 2.7.1.11). Catalysed by 6-phosphofructokinase 1: THITE_2112932.
D-Tagatose 6-phosphate <=> D-Tagatose 1,6-bisphosphate. UTP + D-Tagatose 6-phosphate <=> UDP + D-Tagatose 1,6-bisphosphate (R03238, EC 2.7.1.11). Catalysed by 6-phosphofructokinase 1: THITE_2112932.
D-Tagatose 6-phosphate <=> D-Tagatose 1,6-bisphosphate. ITP + D-Tagatose 6-phosphate <=> IDP + D-Tagatose 1,6-bisphosphate (R03239, EC 2.7.1.11). Catalysed by 6-phosphofructokinase 1: THITE_2112932.
Lactose => alpha-D-Glucose + D-Galactose. Lactose + H2O <=> alpha-D-Glucose + D-Galactose (R01678, EC 3.2.1.23). Catalysed by beta-galactosidase: THITE_2109377, THITE_2110051.
alpha-D-Glucose <=> alpha-D-Glucose 6-phosphate. ATP + alpha-D-Glucose <=> ADP + alpha-D-Glucose 6-phosphate (R01786, EC 2.7.1.1). Catalysed by hexokinase: THITE_2110152, THITE_2112792, THITE_2114033.
Galactan => D-Galactose. Galactan + H2O <=> D-Galactose + Galactan (R01105, EC 3.2.1.23). Catalysed by beta-galactosidase: THITE_2109377, THITE_2110051.
alpha-D-Galactosyl-(1->3)-1D-myo-inositol <=> D-Galactose + myo-Inositol. alpha-D-Galactosyl-(1->3)-1D-myo-inositol + H2O <=> myo-Inositol + D-Galactose (R01194, EC 3.2.1.22). Catalysed by alpha-galactosidase: THITE_2124844.
Raffinose => Sucrose. Raffinose + H2O <=> D-Galactose + Sucrose (R01103, EC 3.2.1.22). Catalysed by alpha-galactosidase: THITE_2124844.
Sucrose => D-Glucose + D-Fructose. Sucrose + H2O <=> D-Fructose + D-Glucose (R00801, EC 3.2.1.10, 3.2.1.20, 3.2.1.26). Catalysed by oligo-1,6-glucosidase: THITE_2146540; alpha-glucosidase: THITE_2056265, THITE_2122075, THITE_52603; beta-fructofuranosidase: THITE_2118012.
Raffinose => Melibiose. Raffinose + H2O <=> Melibiose + D-Fructose (R02410, EC 3.2.1.26). Catalysed by beta-fructofuranosidase: THITE_2118012.
Melibiose => D-Galactose + D-Glucose. Melibiose + H2O <=> D-Galactose + D-Glucose (R01101, EC 3.2.1.22). Catalysed by alpha-galactosidase: THITE_2124844.
Stachyose => D-Galactose + Raffinose. Stachyose + H2O <=> Raffinose + D-Galactose (R03634, EC 3.2.1.22). Catalysed by alpha-galactosidase: THITE_2124844.
Stachyose => D-Gal alpha 1->6D-Gal alpha 1->6D-Glucose. Stachyose + H2O <=> D-Gal alpha 1->6D-Gal alpha 1->6D-Glucose + D-Fructose (R03635, EC 3.2.1.26). Catalysed by beta-fructofuranosidase: THITE_2118012.
D-Gal alpha 1->6D-Gal alpha 1->6D-Glucose => Melibiose + D-Galactose. D-Gal alpha 1->6D-Gal alpha 1->6D-Glucose + H2O <=> D-Galactose + Melibiose (R05549, EC 3.2.1.22). Catalysed by alpha-galactosidase: THITE_2124844.
D-Glucose 1-phosphate <=> UDP-glucose. UTP + D-Glucose 1-phosphate <=> Diphosphate + UDP-glucose (R00289, EC 2.7.7.9). Catalysed by UTP--glucose-1-phosphate uridylyltransferase: THITE_2121787.
D-Glucose 1-phosphate <=> alpha-D-Glucose 6-phosphate (R00959, EC 5.4.2.2). Catalysed by phosphoglucomutase: THITE_2113222.
3-beta-D-Galactosyl-sn-glycerol <=> Glycerol + D-Galactose. 3-beta-D-Galactosyl-sn-glycerol + H2O <=> D-Galactose + Glycerol (R01104, EC 3.2.1.22). Catalysed by alpha-galactosidase: THITE_2124844.
Epimelibiose <=> D-Mannose + D-Galactose. Epimelibiose + H2O <=> D-Mannose + D-Galactose (R01329, EC 3.2.1.22). Catalysed by alpha-galactosidase: THITE_2124844.
Melibiitol <=> D-Sorbitol + D-Galactose. Melibiitol + H2O <=> D-Sorbitol + D-Galactose (R02926, EC 3.2.1.22). Catalysed by alpha-galactosidase: THITE_2124844.

The pathway described above: Galactose metabolism - Thermothielavioides terrestris
KEGG pathway ttt00052
Class: Metabolism > Carbohydrate metabolism

## Modules complete in this genome
Galactose degradation, Leloir pathway, galactose => alpha-D-glucose-1P (M00632)
UDP-Gal biosynthesis, Gal => UDP-Gal (M00554)
UDP-Galf biosynthesis, UDP-Glc => UDP-Galf (M01004)
